Type II secretion/Type IV pili in Thiopseudomonas alkaliphila B4199

Genome GCF_001267175.1 (Gammaproteobacteria); 13 of 27 orthologous groups present.

- FimT, Type IV pilus assembly protein FimT or FimU (COG4970): AKN87_RS05825 (WP_053100224.1, 170 aa)
- GspE, Type II secretion system/type IV pilus assembly ATPase GspE/PulE/PilB (COG2804): AKN87_RS10145 (WP_053103341.1, 563 aa)
- GspF, Type II secretion system/type IV pilus membrane platform protein GspF/PulF/PilC (COG1459): AKN87_RS10150 (WP_053103342.1, 405 aa)
- GspL, Type II secretion system/type IV pilus alignment protein GspL/PulL/PilM (COG4972): AKN87_RS06955 (WP_080995524.1, 188 aa)
- GspO, Type II secretion system/type IV prepilin peptidase GspO/PulO/PilD (COG1989): AKN87_RS10155 (WP_053103343.1, 298 aa)
- ComE, Type II secretion system/DNA uptake membrane channel ComE/HofQ (COG4796): AKN87_RS12235 (WP_269414963.1, 39 aa)
- PilA, Type IV pilus major pilin PilA (COG4969): AKN87_RS10140 (WP_053103340.1, 169 aa)
- PilE, Type IV pilus minor pilin/pseudopilin PilE (COG4968): AKN87_RS06285 (WP_053102833.1, 134 aa)
- PilF, Type IV pilus assembly pilotin PilF, contains TPR repeats (COG3063): AKN87_RS11740 (WP_053103550.1, 253 aa)
- PilT, Type IV pilus retraction ATPase PilT/PilU (COG2805): AKN87_RS09470 (WP_053103278.1, 344 aa)
- PilV, Type IV pilus minor pilin/pseudopilin PilV (COG4967): AKN87_RS06305 (WP_053102837.1, 176 aa)
- PilW, Type IV pilus minor pilin/pseudopilin PilW (COG4966): AKN87_RS06300 (WP_053102836.1, 236 aa)
- PilY1, Type IV pilus tip-associated adhesin PilY1 (COG3419): AKN87_RS06290 (WP_053102834.1, 491 aa)
Not found in this genome: EpsS (COG6003), GspC (COG3031), GspD (COG1450), GspM (COG3166), GspN (COG6001), GspO (COG2165), GspS (COG6002), PulJ (COG4795), PilO (COG3167), FimV (COG3170), PilJ (COG6004), PilX (COG4726), PilX2 (COG6006), PilY2 (COG6005)
